Organism: Frischella perrara. Proteins placed by automatic annotation (unreviewed entries).

Sub-pathway: glycolate from 2-phosphoglycolate
Step 1 of 1: phosphoglycolate phosphatase (EC 3.1.3.18). Genes: FPB0191_02041 (A0A0A7S945)
  2-phosphoglycolate + H2O = glycolate + phosphate [RHEA:14369]

Pathway: glycolate biosynthesis (organic acid metabolism) in Frischella perrara.
